Organism: Clavibacter michiganensis. Proteins placed by automatic annotation (unreviewed entries).

Sub-pathway: FAD from FMN
Step 1 of 1: FAD synthase (EC 2.7.7.2); riboflavin kinase (EC 2.7.1.26). Genes: ribF (BFL37_07630, A0A251YMC1)
  FMN + ATP + H(+) = FAD + diphosphate [RHEA:17237]
  riboflavin + ATP = FMN + ADP + H(+) [RHEA:14357]

Pathway: FAD biosynthesis (cofactor biosynthesis) in Clavibacter michiganensis.
